Organism: Fragaria vesca
Source: MapMan bin assignment (PLAZA 5.0)

Genes assigned to this bin (2):
- FvH4_4g22030
- FvH4_4g07910

MapMan bin: Protein modification > phosphorylation > TKL protein kinase superfamily > receptor-like protein kinase (RLCK-Os)
Identifier: 18.4.1.45
Parent bin: Protein modification > phosphorylation > TKL protein kinase superfamily
